# Protein biosynthesis > translation elongation > eEF2 mRNA-translocation factor activity > regulatory eEF2 diphthamide-modification > diphthamide biosynthesis protein (DPH2)

Organism: Vanilla planifolia
Source: MapMan bin assignment (PLAZA 5.0)

Genes assigned to this bin (1):
- HPP92_007603

Identifier: 17.5.2.2.2
Parent bin: Protein biosynthesis > translation elongation > eEF2 mRNA-translocation factor activity > regulatory eEF2 diphthamide-modification
